# Lipid metabolism > glycerolipid biosynthesis > phosphatidylcholine > CTP:phosphorylcholine cytidylyltransferase

Organism: Carica papaya
Source: MapMan bin assignment (PLAZA 5.0)

Genes assigned to this bin (2):
- Cpa.g.sc30.127
- Cpa.g.sc8.282

Identifier: 5.2.5.3
Parent bin: Lipid metabolism > glycerolipid biosynthesis > phosphatidylcholine
